A KEGG organism pathway
Organism: Arvicanthis niloticus (African grass rat) (Eukaryotes > Animals > Mammals > Rodents)
Derived from the reference map by orthology, which does not show that the pathway is active here.

[Interactions and regulation (reference wiring, genes placed by orthology)]
* Acetylcholine activates Chrna6.
* Nicotine binds Chrna6.
* 4-Aminobutanoate activates Gabra3 group (Gabra3, Gabra5, Gabra6, Gabra1, Gabra4, Gabra2, Gabrb3, Gabrb2, Gabrb1, Gabrg3, Gabrg2, Gabrg1, Gabrd, Gabre, Gabrq, Gabrp, Gabrr1, Gabrr3, 117698574 [GABRR]).
* Acetylcholine activates Chrna4/Chrnb2.
* Nicotine binds Chrna4/Chrnb2.
* Acetylcholine activates Chrna7.
* Nicotine activates Chrna7.
* L-Glutamate activates Grin1 group (Grin1, Grin2a, Grin2b, Grin2c, Grin2d, Grin3a, Grin3b) and Gria1/Gria2/Gria3.

[Genes]
* Cacna1a (117722924): voltage-dependent P/Q-type calcium channel subunit alpha-1A [K04344]
* Chrna4 (117704491): nicotinic acetylcholine receptor alpha-4 [K04806]
* Chrna6 (117721458): nicotinic acetylcholine receptor alpha-6 [K04808]
* Chrna7 (117694663): neuronal acetylcholine receptor subunit alpha-7 [K04809]
* Chrnb2 (117706898): nicotinic acetylcholine receptor beta-2 [K04813]
* Cacna1b (117710818): voltage-dependent N-type calcium channel subunit alpha-1B isoform X1 [K04849]
* Gabra3 (117694140): gamma-aminobutyric acid receptor subunit alpha [K05175]
* Gabra5 (117704033): gamma-aminobutyric acid receptor subunit alpha [K05175]
* Gabra6 (117710939): gamma-aminobutyric acid receptor subunit alpha [K05175]
* Gabra1 (117711089): gamma-aminobutyric acid receptor subunit alpha [K05175]
* Gabra4 (117712890): gamma-aminobutyric acid receptor subunit alpha [K05175]
* Gabra2 (117713016): gamma-aminobutyric acid receptor subunit alpha [K05175]
* Gabrb3 (117704016): gamma-aminobutyric acid receptor subunit beta [K05181]
* Gabrb2 (117710956): gamma-aminobutyric acid receptor subunit beta [K05181]
* Gabrb1 (117712665): gamma-aminobutyric acid receptor subunit beta [K05181]
* Gabrd (117708897): gamma-aminobutyric acid receptor subunit delta [K05184]
* Gabre (117694136): gamma-aminobutyric acid receptor subunit epsilon [K05185]
* Gabrg3 (117697136): gamma-aminobutyric acid receptor subunit gamma [K05186]
* Gabrg2 (117710662): gamma-aminobutyric acid receptor subunit gamma [K05186]
* Gabrg1 (117713166): gamma-aminobutyric acid receptor subunit gamma [K05186]
* Gabrp (117710772): gamma-aminobutyric acid receptor subunit pi [K05189]
* 117698574: gamma-aminobutyric acid receptor subunit rho [K05190]
* Gabrr1 (117698786): gamma-aminobutyric acid receptor subunit rho [K05190]
* Gabrr3 (117717498): gamma-aminobutyric acid receptor subunit rho [K05190]
* Gabrq (117694137): gamma-aminobutyric acid receptor subunit theta [K05192]
* Gria1 (117710867): glutamate receptor 1 isoform X1 [K05197]
* Gria2 (117707728): glutamate receptor 2 isoform X1 [K05198]
* Gria3 (117694271): glutamate receptor 3 isoform X1 [K05199]
* Grin1 (117710141): glutamate receptor ionotropic, NMDA 1 isoform X1 [K05208]
* Grin2a (117712027): glutamate receptor ionotropic, NMDA 2A [K05209]
* Grin2b (117715132): glutamate receptor ionotropic, NMDA 2B [K05210]
* Grin2c (117710734): glutamate receptor ionotropic, NMDA 2C [K05211]
* Grin2d (117706708): glutamate receptor ionotropic, NMDA 2D isoform X1 [K05212]
* Grin3a (117709538): glutamate receptor ionotropic, NMDA 3A isoform X1 [K05213]
* Grin3b (117696155): glutamate receptor ionotropic, NMDA 3B [K05214]
* Grin3b (143435872): glutamate receptor ionotropic, NMDA 3B [K05214]
* Slc17a7 (117710935): vesicular glutamate transporter 1 isoform X1 [K12302]
* Slc17a6 (117722155): vesicular glutamate transporter 2 [K12302]
* Slc17a8 (143436063): vesicular glutamate transporter 3 [K12302]
* Slc32a1 (117704216): vesicular inhibitory amino acid transporter [K15015]

Name of this pathway: Nicotine addiction - Arvicanthis niloticus (African grass rat)
KEGG pathway anu05033
Class: Human Diseases > Substance dependence
